Methionine Metabolism in Turicella otitidis ATCC 51513
Subsystem of EMBL GEMs Turicella otitidis ATCC 51513, a genome-scale metabolic model of Turicella otitidis ATCC 51513. It holds 12 reactions and 10 genes.
The model file names no subsystems; reactions are grouped by the subsystem or pathway that their identifiers have in BiGG, VMH, KEGG or MetaCyc, so a group may be only a fragment of its pathway.

1. Homoserine O trans acetylase, EC 2.3.1.31
   Acetyl-CoA + L-Homoserine <=> CoA + O Acetyl L homoserine  (cytosol)
   Genes: WP_004601084.1

2. Metb1, EC 2.5.1.48
   L-Cysteine + O Acetyl L homoserine => Acetate + L-Cystathionine + H+  (cytosol)

3. Cystathionine b-lyase, EC 4.4.1.8
   L-Cystathionine + H2O => L-Homocysteine + Ammonium + Pyruvate  (cytosol)
   Genes: WP_004600352.1 or WP_004601088.1

4. Adenosylhomocysteinase, EC 3.3.1.1
   S-Adenosyl-L-homocysteine + H2O <=> Adenosine + L-Homocysteine  (cytosol)
   Genes: WP_004601035.1

5. Homocysteine S-methyltransferase, EC 2.1.1.10
   S-Adenosyl-L-methionine + L-Homocysteine => S-Adenosyl-L-homocysteine + H+ + L-Methionine  (cytosol)
   Genes: WP_004602007.1

6. Cytosine 5 methyltransferase, EC 2.1.1.37
   S-Adenosyl-L-methionine + Cytosine <=> S-Adenosyl-L-homocysteine + H+ + 5-Methylcytosine  (cytosol)

7. Methionine adenosyltransferase, EC 2.5.1.6
   ATP + H2O + L-Methionine => S-Adenosyl-L-methionine + Phosphate + Diphosphate  (cytosol)
   Genes: WP_004600624.1

8. Methionine oxidation (spontaneous)
   Hydrogen peroxide + L-Methionine => H2O + L-Methionine Sulfoxide  (cytosol)
   Genes: none (spontaneous)

9. L-methionine-S-oxide reductase, EC 1.8.4.14
   L-Methionine Sulfoxide + Reduced thioredoxin => H2O + L-Methionine + Oxidized thioredoxin  (cytosol)
   Genes: (WP_004601355.1 and WP_004601692.1) or (WP_004601355.1 and WP_004601732.1)

10. Methionine oxidation 2 (spontaneous)
   Hydrogen peroxide + L-Methionine => H2O + L-methionine-R-sulfoxide  (cytosol)
   Genes: none (spontaneous)

11. L-methionine-R-sulfoxide reductase, EC 1.8.4.14
   L-methionine-R-sulfoxide + Reduced thioredoxin => H2O + L-Methionine + Oxidized thioredoxin  (cytosol)
   Genes: WP_004599913.1

12. METS, EC 2.1.1.13
   5-Methyltetrahydrofolate + L-Homocysteine => L-Methionine + 5,6,7,8-Tetrahydrofolate  (cytosol)

Genes: WP_004601035.1, WP_004600352.1, WP_004601088.1, WP_004602007.1, WP_004601084.1, WP_004600624.1, WP_004601355.1, WP_004601692.1, WP_004601732.1, WP_004599913.1